Peptidoglycan biosynthesis in Thalassovita mediterranea

Class: Cell wall biogenesis. Proteins placed by automatic annotation (unreviewed entries).

Member: D-alanine--D-alanine ligase (EC 6.3.2.4). Genes: ddlB (TM5383_02932, A0A0P1GSY2)
  2 D-alanine + ATP = D-alanyl-D-alanine + ADP + phosphate + H(+) [RHEA:11224]
Member: UDP-N-acetylmuramate dehydrogenase (EC 1.3.1.98). Genes: murB (TM5383_02933, A0A0N7M2C2)
  UDP-N-acetyl-alpha-D-muramate + NADP(+) = UDP-N-acetyl-3-O-(1-carboxyvinyl)-alpha-D-glucosamine + NADPH + H(+) [RHEA:12248]
Member: glutamate racemase (EC 5.1.1.3). Genes: murI (TM5383_00617, A0A0P1H0C4)
  L-glutamate = D-glutamate [RHEA:12813]
Member: UDP-N-acetylmuramoyl-L-alanine--D-glutamate ligase (EC 6.3.2.9). Genes: murD (TM5383_02942, A0A0P1GSI1)
  UDP-N-acetyl-alpha-D-muramoyl-L-alanine + D-glutamate + ATP = UDP-N-acetyl-alpha-D-muramoyl-L-alanyl-D-glutamate + ADP + phosphate + H(+) [RHEA:16429]
Member: UDP-N-acetylglucosamine 1-carboxyvinyltransferase (EC 2.5.1.7). Genes: murA (TM5383_01973, A0A0P1H369)
  phosphoenolpyruvate + UDP-N-acetyl-alpha-D-glucosamine = UDP-N-acetyl-3-O-(1-carboxyvinyl)-alpha-D-glucosamine + phosphate [RHEA:18681]
Member: UDP-N-acetylmuramate--L-alanine ligase (EC 6.3.2.8). Genes: murC (TM5383_02936, A0A0P1GSV6)
  UDP-N-acetyl-alpha-D-muramate + L-alanine + ATP = UDP-N-acetyl-alpha-D-muramoyl-L-alanine + ADP + phosphate + H(+) [RHEA:23372]
Member: UDP-N-acetylmuramoyl-L-alanyl-D-glutamate--2,6-diaminopimelate ligase (EC 6.3.2.13). Genes: murE (TM5383_02945, A0A0P1GSD6)
  UDP-N-acetyl-alpha-D-muramoyl-L-alanyl-D-glutamate + meso-2,6-diaminopimelate + ATP = UDP-N-acetyl-alpha-D-muramoyl-L-alanyl-gamma-D-glutamyl-meso-2,6-diaminopimelate + ADP + phosphate + H(+) [RHEA:23676]
Member: peptidoglycan glycosyltransferase (EC 2.4.99.28). Genes: mrdB (TM5383_00210, A0A0P1GM79), ponA (TM5383_02291, A0A0P1GR02), pbpG (TM5383_02413, A0A0P1GR70), mrcA (TM5383_00856, A0A0P1HA01)
  [GlcNAc-(1->4)-Mur2Ac(oyl-L-Ala-gamma-D-Glu-L-Lys-D-Ala-D-Ala)](n)-di-trans,octa-cis-undecaprenyl diphosphate + beta-D-GlcNAc-(1->4)-Mur2Ac(oyl-L-Ala-gamma-D-Glu-L-Lys-D-Ala-D-Ala)-di-trans,octa-cis-undecaprenyl diphosphate = [GlcNAc-(1->4)-Mur2Ac(oyl-L-Ala-gamma-D-Glu-L-Lys-D-Ala-D-Ala)](n+1)-di-trans,octa-cis-undecaprenyl diphosphate + di-trans,octa-cis-undecaprenyl diphosphate + H(+) [RHEA:23708]
Member: UDP-N-acetylmuramoyl-tripeptide--D-alanyl-D-alanine ligase (EC 6.3.2.10). Genes: murF (TM5383_02944, A0A0P1GSV0)
  D-alanyl-D-alanine + UDP-N-acetyl-alpha-D-muramoyl-L-alanyl-gamma-D-glutamyl-meso-2,6-diaminopimelate + ATP = UDP-N-acetyl-alpha-D-muramoyl-L-alanyl-gamma-D-glutamyl-meso-2,6-diaminopimeloyl-D-alanyl-D-alanine + ADP + phosphate + H(+) [RHEA:28374]
Member: phospho-N-acetylmuramoyl-pentapeptide-transferase (EC 2.7.8.13). Genes: mraY (TM5383_02943, A0A0P1H5S9)
  UDP-N-acetyl-alpha-D-muramoyl-L-alanyl-gamma-D-glutamyl-meso-2,6-diaminopimeloyl-D-alanyl-D-alanine + di-trans,octa-cis-undecaprenyl phosphate = di-trans,octa-cis-undecaprenyl diphospho-N-acetyl-alpha-D-muramoyl-L-alanyl-D-glutamyl-meso-2,6-diaminopimeloyl-D-alanyl-D-alanine + UMP [RHEA:28386]
Member: undecaprenyldiphospho-muramoylpentapeptide beta-N-acetylglucosaminyltransferase (EC 2.4.1.227). Genes: murG (TM5383_02937, A0A0P1GSZ2)
  di-trans,octa-cis-undecaprenyl diphospho-N-acetyl-alpha-D-muramoyl-L-alanyl-D-glutamyl-meso-2,6-diaminopimeloyl-D-alanyl-D-alanine + UDP-N-acetyl-alpha-D-glucosamine = di-trans,octa-cis-undecaprenyl diphospho-[N-acetyl-alpha-D-glucosaminyl-(1->4)]-N-acetyl-alpha-D-muramoyl-L-alanyl-D-glutamyl-meso-2,6-diaminopimeloyl-D-alanyl-D-alanine + UDP + H(+) [RHEA:31227]
Other members. Genes: murJ (TM5383_00174, A0A0P1GLJ1), TM5383_00388 (A0A0P1GLJ7), erfK_1 (TM5383_01918, A0A0P1GQG5), TM5383_02734 (A0A0P1GRW2), erfK_2 (TM5383_02738, A0A0P1GSE4), TM5383_03287 (A0A0P1GTK4), erfK_3 (TM5383_03239, A0A0P1GTL0), ynhG (TM5383_03284, A0A0P1GTQ0), dacC (TM5383_01372, A0A0P1H4P4), TM5383_02339 (A0A0P1HDN0)
